GSC2: predicted functional interactions
Reactome functional interaction network. Organism: Homo sapiens.

GSC2 has a predicted functional interaction (classifier score) with EVX1 (0.90), HOXD10 (0.90), ISX (0.91), PKNOX2 (0.89).